Organism: Legionella oakridgensis ATCC 33761 = DSM 21215. Proteins placed by automatic annotation (unreviewed entries).

Sub-pathway: UMP from uridine
Step 1 of 1: uridine/cytidine kinase (EC 2.7.1.48). Genes: udk (Loa_00887, W0BDG8)
  uridine + ATP = UMP + ADP + H(+) [RHEA:16825]
  cytidine + ATP = CMP + ADP + H(+) [RHEA:24674]

Pathway: UMP biosynthesis via salvage pathway (pyrimidine metabolism) in Legionella oakridgensis ATCC 33761 = DSM 21215.
